L-cysteine biosynthesis in Spermophilus dauricus

Class: Amino-acid biosynthesis. Proteins placed by automatic annotation (unreviewed entries).

Sub-pathway: L-cysteine from L-homocysteine and L-serine
Step 1 of 2: cystathionine beta-synthase (EC 4.2.1.22). Genes: ENSSDAG00000020765.1 (A0A8C9QIP8)
  L-homocysteine + L-serine = L,L-cystathionine + H2O [RHEA:10112]
Step 2 of 2: cystathionine gamma-lyase (EC 4.4.1.1); homocysteine desulfhydrase (EC 4.4.1.2). Genes: ENSSDAG00000019414.1 (A0A8C9QF17)
  L,L-cystathionine + H2O = 2-oxobutanoate + L-cysteine + NH4(+) [RHEA:14005]
  L-homoserine = 2-oxobutanoate + NH4(+) [RHEA:24923]
  L-cysteine + H2O = hydrogen sulfide + pyruvate + NH4(+) + H(+) [RHEA:24931]
  L-homocysteine + H2O = 2-oxobutanoate + hydrogen sulfide + NH4(+) + H(+) [RHEA:14501]
  L-selenocystathionine + H2O = L-selenocysteine + 2-oxobutanoate + NH4(+) [RHEA:31151]
